A KEGG organism pathway
Organism: Oryza glaberrima (African rice) (Eukaryotes > Plants > Monocots > Grass family)
Derived from the reference map by orthology, which does not show that the pathway is active here.

Genes
- 127780886: F-actin-capping protein subunit alpha [K10364]
- 127767575: probable F-actin-capping protein subunit beta isoform X1 [K10365]
- 127752536: enolase [K01689; EC 4.2.1.11]
- 127767065: cytosolic enolase 3 [K01689; EC 4.2.1.11]
- 127768120: enolase 2 [K01689; EC 4.2.1.11]
- 127776265: enolase 1 [K01689; EC 4.2.1.11]
- 127784429: enolase 1, chloroplastic [K01689; EC 4.2.1.11]
- 127773680: probable AMP deaminase [K01490; EC 3.5.4.6]
- 127779782: probable AMP deaminase [K01490; EC 3.5.4.6]
- 127764302: SUN domain-containing protein 1-like [K19347]
- 127774556: SUN domain-containing protein 1-like [K19347]

Name of this pathway: Cytoskeleton in muscle cells - Oryza glaberrima (African rice)
KEGG pathway ogl04820
Class: Cellular Processes > Cell motility
